Pathway: RNA polymerase - Strigops habroptila (Kakapo)
KEGG pathway shab03020
Organism: Strigops habroptila (Kakapo) (Eukaryotes > Animals > Birds > Psittaciformes)
Projected from a reference pathway through KEGG orthologs, so not all of it need apply to this organism.
Class: Genetic Information Processing > Transcription

## Genes
POLR1A (115610410): DNA-directed RNA polymerase I subunit RPA1 [K02999; EC 2.7.7.6]
POLR1B (115613656): DNA-directed RNA polymerase I subunit RPA2 isoform X1 [K03002; EC 2.7.7.6]
POLR1F (115606650): DNA-directed RNA polymerase I subunit RPA43 [K03004]
POLR1E (115601138): DNA-directed RNA polymerase I subunit RPA49 [K03005]
POLR2A (115603026): DNA-directed RNA polymerase II subunit RPB1 isoform X1 [K03006; EC 2.7.7.6]
POLR2L (115606575): DNA-directed RNA polymerases I, II, and III subunit RPABC5 [K03007]
115601831: DNA-directed RNA polymerase II subunit RPB11-a [K03008]
POLR2K (115615783): DNA-directed RNA polymerases I, II, and III subunit RPABC4 [K03009]
POLR2B (115610776): LOW QUALITY PROTEIN: DNA-directed RNA polymerase II subunit RPB2 [K03010; EC 2.7.7.6]
POLR2C (115601186): DNA-directed RNA polymerase II subunit RPB3 isoform X1 [K03011]
POLR2D (115612083): DNA-directed RNA polymerase II subunit RPB4 [K03012]
POLR2E (115618027): DNA-directed RNA polymerases I, II, and III subunit RPABC1 [K03013]
POLR2F (115604983): DNA-directed RNA polymerases I, II, and III subunit RPABC2 [K03014]
POLR2G (115603508): DNA-directed RNA polymerase II subunit RPB7 isoform X1 [K03015]
POLR2H (115611956): DNA-directed RNA polymerases I, II, and III subunit RPABC3 isoform X1 [K03016]
POLR2I (115603251): DNA-directed RNA polymerase II subunit RPB9 isoform X1 [K03017]
POLR3A (115608395): DNA-directed RNA polymerase III subunit RPC1 isoform X1 [K03018; EC 2.7.7.6]
POLR3K (115606475): DNA-directed RNA polymerase III subunit RPC10 [K03019]
POLR1D (115612644): DNA-directed RNA polymerases I and III subunit RPAC2-like [K03020]
115613107: DNA-directed RNA polymerases I and III subunit RPAC2-like [K03020]
115613109: DNA-directed RNA polymerases I and III subunit RPAC2-like [K03020]
POLR3B (115604896): LOW QUALITY PROTEIN: DNA-directed RNA polymerase III subunit RPC2 [K03021; EC 2.7.7.6]
POLR3H (115605028): DNA-directed RNA polymerase III subunit RPC8 [K03022]
POLR3GL (115602692): DNA-directed RNA polymerase III subunit RPC7-like [K03024]
POLR3G (115619396): DNA-directed RNA polymerase III subunit RPC7 isoform X1 [K03024]
POLR3D (115618551): DNA-directed RNA polymerase III subunit RPC4 isoform X1 [K03026]
POLR1C (115613937): DNA-directed RNA polymerases I and III subunit RPAC1 isoform X1 [K03027]
POLR3E (115606655): DNA-directed RNA polymerase III subunit RPC5 isoform X1 [K14721]
CRCP (115602112): DNA-directed RNA polymerase III subunit RPC9 isoform X1 [K25304]
